Organism: Musa acuminata
Source: MapMan bin assignment (PLAZA 5.0)

Genes assigned to this bin (1):
- Ma08_g29530

MapMan bin: Cell wall organisation > pectin > rhamnogalacturonan II > biosynthesis > 2-keto-3-deoxymanno-octulosonic acid (KDO) biosynthesis > KDO-8-phosphate synthase
Identifier: 21.3.3.1.2.2
Parent bin: Cell wall organisation > pectin > rhamnogalacturonan II > biosynthesis > 2-keto-3-deoxymanno-octulosonic acid (KDO) biosynthesis
